Organism: Dromaius novaehollandiae. Proteins placed by automatic annotation (unreviewed entries).

Sub-pathway: phosphatidylcholine from phosphocholine
Step 1 of 2: choline-phosphate cytidylyltransferase (EC 2.7.7.15). Genes: PCYT1A (A0A7K9ASC9), PCYT1B (A0A8C4JJC5)
  phosphocholine + CTP + H(+) = CDP-choline + diphosphate [RHEA:18997]

Not placed at a step:
Member: phosphatidylethanolamine N-methyltransferase (EC 2.1.1.17); phosphatidyl-N-methylethanolamine N-methyltransferase (EC 2.1.1.71). Genes: PEMT (A0A8C4K3I3)
  a 1,2-diacyl-sn-glycero-3-phosphoethanolamine + S-adenosyl-L-methionine = a 1,2-diacyl-sn-glycero-3-phospho-N-methylethanolamine + S-adenosyl-L-homocysteine + H(+) [RHEA:11164]
  a 1,2-diacyl-sn-glycero-3-phospho-N-methylethanolamine + S-adenosyl-L-methionine = a 1,2-diacyl-sn-glycero-3-phospho-N,N-dimethylethanolamine + S-adenosyl-L-homocysteine + H(+) [RHEA:32735]
  a 1,2-diacyl-sn-glycero-3-phospho-N,N-dimethylethanolamine + S-adenosyl-L-methionine = a 1,2-diacyl-sn-glycero-3-phosphocholine + S-adenosyl-L-homocysteine + H(+) [RHEA:32739]
  1,2-di-(9Z,12Z,15Z-octadecatrienoyl)-sn-glycero-3-phospho-N-methylethanolamine + S-adenosyl-L-methionine = 1,2-di-(9Z,12Z,15Z-octadecatrienoyl)-sn-glycero-3-phospho-N,N-dimethylethanolamine + S-adenosyl-L-homocysteine + H(+) [RHEA:70755]
  1,2-di-(9Z-octadecenoyl)-sn-glycero-3-phospho-N,N-dimethylethanolamine + S-adenosyl-L-methionine = 1,2-di-(9Z-octadecenoyl)-sn-glycero-3-phosphocholine + S-adenosyl-L-homocysteine + H(+) [RHEA:70623]
  1-hexadecanoyl-2-(4Z,7Z,10Z,13Z,16Z,19Z-docosahexaenoyl)-sn-glycero-3-phospho-N,N-dimethylethanolamine + S-adenosyl-L-methionine = 1-hexadecanoyl-2-(4Z,7Z,10Z,13Z,16Z,19Z-docosahexaenoyl)-sn-glycero-3-phosphocholine + S-adenosyl-L-homocysteine + H(+) [RHEA:70771]
  1,2-di-(9Z,12Z,15Z-octadecatrienoyl)-sn-glycero-3-phosphoethanolamine + S-adenosyl-L-methionine = 1,2-di-(9Z,12Z,15Z-octadecatrienoyl)-sn-glycero-3-phospho-N-methylethanolamine + S-adenosyl-L-homocysteine + H(+) [RHEA:70751]
  1-hexadecanoyl-2-(4Z,7Z,10Z,13Z,16Z,19Z-docosahexaenoyl)-sn-glycero-3-phospho-N-methylethanolamine + S-adenosyl-L-methionine = 1-hexadecanoyl-2-(4Z,7Z,10Z,13Z,16Z,19Z-docosahexaenoyl)-sn-glycero-3-phospho-N,N-dimethylethanolamine + S-adenosyl-L-homocysteine + H(+) [RHEA:70767]
  1-hexadecanoyl-2-(4Z,7Z,10Z,13Z,16Z,19Z-docosahexaenoyl)-sn-glycero-3-phosphoethanolamine + S-adenosyl-L-methionine = 1-hexadecanoyl-2-(4Z,7Z,10Z,13Z,16Z,19Z-docosahexaenoyl)-sn-glycero-3-phospho-N-methylethanolamine + S-adenosyl-L-homocysteine + H(+) [RHEA:70763]
  1,2-di-(9Z,12Z-octadecadienoyl)-sn-glycero-3-phosphoethanolamine + S-adenosyl-L-methionine = 1,2-di-(9Z,12Z-octadecadienoyl)-sn-glycero-3-phospho-N-methylethanolamine + S-adenosyl-L-homocysteine + H(+) [RHEA:70739]
  1,2-di-(9Z,12Z-octadecadienoyl)-sn-glycero-3-phospho-N-methylethanolamine + S-adenosyl-L-methionine = 1,2-di-(9Z,12Z-octadecadienoyl)-sn-glycero-3-phospho-N,N-dimethylethanolamine + S-adenosyl-L-homocysteine + H(+) [RHEA:70743]
  1,2-di-(9Z-octadecenoyl)-sn-glycero-3-phospho-N-methylethanolamine + S-adenosyl-L-methionine = 1,2-di-(9Z-octadecenoyl)-sn-glycero-3-phospho-N,N-dimethylethanolamine + S-adenosyl-L-homocysteine + H(+) [RHEA:46112]
  1,2-di-(9Z-octadecenoyl)-sn-glycero-3-phosphoethanolamine + S-adenosyl-L-methionine = 1,2-di-(9Z-octadecenoyl)-sn-glycero-3-phospho-N-methylethanolamine + S-adenosyl-L-homocysteine + H(+) [RHEA:70619]
  1,2-di-(9Z,12Z,15Z-octadecatrienoyl)-sn-glycero-3-phospho-N,N-dimethylethanolamine + S-adenosyl-L-methionine = 1,2-di-(9Z,12Z,15Z-octadecatrienoyl)-sn-glycero-3-phosphocholine + S-adenosyl-L-homocysteine + H(+) [RHEA:70759]
  1,2-di-(9Z,12Z-octadecadienoyl)-sn-glycero-3-phospho-N,N-dimethylethanolamine + S-adenosyl-L-methionine = 1,2-di-(9Z,12Z-octadecadienoyl)-sn-glycero-3-phosphocholine + S-adenosyl-L-homocysteine + H(+) [RHEA:70747]

Pathway: phosphatidylcholine biosynthesis (phospholipid metabolism) in Dromaius novaehollandiae.
